Organism: Alkalisalibacterium limincola. Proteins placed by automatic annotation (unreviewed entries).

Sub-pathway: glycine from L-serine
Step 1 of 1: glycine hydroxymethyltransferase (EC 2.1.2.1). Genes: glyA (FU658_04125, A0A5C8KYQ2)
  (6R)-5,10-methylene-5,6,7,8-tetrahydrofolate + glycine + H2O = (6S)-5,6,7,8-tetrahydrofolate + L-serine [RHEA:15481]

Pathway: glycine biosynthesis (amino-acid biosynthesis) in Alkalisalibacterium limincola.
